Pathway: African trypanosomiasis - Marmota marmota marmota (Alpine marmot)
KEGG pathway mmma05143
Organism: Marmota marmota marmota (Alpine marmot) (Eukaryotes > Animals > Mammals > Rodents)
Derived from the reference map by orthology, which does not show that the pathway is active here.
Class: Human Diseases > Infectious disease: parasitic

Trypanosoma brucei, the parasite responsible for African trypanosomiasis (sleeping sickness), are spread by the tsetse fly in sub-Saharan Africa. The parasites are able to pass through the blood-brain barrier and cause neurological damage by inducing cytokines like TNF alpha, IFN gamma, and IL1. These cytokines and other metabolites such as nitric oxide and somnogenic prostaglandin D2 disturb circadian rhythms in patients with African trypanosomiasis.

Interactions and regulation (reference wiring, genes placed by orthology)
Tnf induces expression of Vcam1, Sele and Icam1.
Faslg activates Fas by binding.
Thop1 inhibits Kng1.
Ifng induces expression of Icam1 and Ido2/Ido1.
F2rl1 activates 107148216 [GNAQ].
107148216 [GNAQ] indirectly activates Plcb3 group (Plcb3, Plcb2, Plcb1, 107145524 [PLCB]).
Plcb3 group indirectly activates Prkca/Prkcb/Prkcg via Calcium cation.

Genes
Ido2 (107159629): indoleamine 2,3-dioxygenase 2 isoform X1 [K00463; EC 1.13.11.52]
Ido1 (107159646): indoleamine 2,3-dioxygenase 1 [K00463; EC 1.13.11.52]
Thop1 (107157425): thimet oligopeptidase [K01392; EC 3.4.24.15]
Prkca (107158309): protein kinase C alpha type [K02677; EC 2.7.11.13]
Tnf (107143715): tumor necrosis factor [K03156]
Kng1 (107154354): kininogen-1 isoform X3 [K03898]
F2rl1 (107152376): coagulation factor II (thrombin) receptor-like 1 [K04234]
Faslg (107147374): tumor necrosis factor ligand superfamily member 6 [K04389]
Fas (107153328): tumor necrosis factor receptor superfamily member 6 [K04390]
Il1b (107154164): interleukin-1 beta [K04519]
107148216: guanine nucleotide-binding protein G(q) subunit alpha [K04634]
Ifng (107140076): interferon gamma [K04687]
Myd88 (107145496): myeloid differentiation primary response protein MyD88 [K04729]
Il6 (107146026): interleukin-6 [K05405]
Il12a (107143551): interleukin-12 subunit alpha [K05406]
Il12b (107148164): interleukin-12 subunit beta [K05425]
Il10 (107140606): interleukin-10 [K05443]
Il18 (107145853): interleukin 18 [K05482]
Plcb3 (107135966): 1-phosphatidylinositol 4,5-bisphosphate phosphodiesterase beta-3 isoform X1 [K05858; EC 3.1.4.11]
Plcb2 (107138232): 1-phosphatidylinositol 4,5-bisphosphate phosphodiesterase beta-2 isoform X1 [K05858; EC 3.1.4.11]
Plcb1 (107145453): 1-phosphatidylinositol 4,5-bisphosphate phosphodiesterase beta-1 [K05858; EC 3.1.4.11]
107145524: 1-phosphatidylinositol 4,5-bisphosphate phosphodiesterase beta-4 isoform X3 [K05858; EC 3.1.4.11]
Lama4 (107154678): laminin subunit alpha-4 isoform X1 [K06241]
Icam1 (107145172): intercellular adhesion molecule 1 [K06490]
Sele (107147240): selectin, endothelial cell [K06494]
Vcam1 (107156552): vascular cell adhesion molecule 1 [K06527]
Apoa1 (107145833): apolipoprotein A-I [K08757]
Nppa (107155409): natriuretic peptide A [K12334]
107146521: hemoglobin subunit alpha [K13822]
Hba1 (107146797): hemoglobin subunit alpha [K13822]
107135584: hemoglobin subunit beta [K13823]
107135585: hemoglobin subunit beta [K13823]
Prkcb (107146552): protein kinase C beta type isoform X1 [K19662; EC 2.7.11.13]
Prkcg (107158898): protein kinase C gamma type [K19663; EC 2.7.11.13]
